MapMan bin: Carbohydrate metabolism > sucrose metabolism > biosynthesis > cytosolic fructose-1,6-bisphosphatase
Species: Cardamine hirsuta
Database: MapMan bin assignment (PLAZA 5.0)
Identifier: 3.1.2.3
Parent bin: Carbohydrate metabolism > sucrose metabolism > biosynthesis

Genes assigned to this bin (1):
- CARHR035610
